EMBL GEMs Thalassobacter stenotrophicus CECT 5294: Glycerophospholipid metabolism
Organism: Thalassobacter stenotrophicus CECT 5294
121 reactions and 15 genes.
The model file names no subsystems; reactions are grouped by the subsystem or pathway that their identifiers have in BiGG, VMH, KEGG or MetaCyc, so a group may be only a fragment of its pathway.

- 2-Acyl-sn-glycero-3-phosphoethanolamine (n-C14:0) + ATP + Tetradecanoate (n-C14:0) → AMP + Phosphatidylethanolamine (ditetradecanoyl, n-C14:0) + Diphosphate in the cytosol. 2-acyl-glycerophospho-ethanolamine acyltransferase (n-C14:0), encoded by WP_058123684.1.
- 2-Acyl-sn-glycero-3-phosphoethanolamine (n-C16:1) + ATP + Hexadecenoate (n-C16:1) → AMP + Phosphatidylethanolamine (dihexadec-9enoyl, n-C16:1) + Diphosphate in the cytosol. 2-acyl-glycerophospho-ethanolamine acyltransferase (n-C16:1), encoded by WP_058123684.1.
- 2-Acyl-sn-glycero-3-phosphoethanolamine (n-C18:1) + ATP + Octadecenoate (n-C18:1) → AMP + Phosphatidylethanolamine (dioctadec-11-enoyl, n-C18:1) + Diphosphate in the cytosol. 2-acyl-glycerophospho-ethanolamine acyltransferase (n-C18:1), encoded by WP_058123684.1.
- Dodecanoyl-ACP (n-C12:0ACP) + H+ + Phosphate → Acyl carrier protein + Dodecanoly-phosphate (n-C12:0) in the cytosol. Acyl-(acyl carrier protein):phosphate acyltransferase (C12:0), encoded by WP_082644992.1 or (WP_038002579.1 and WP_082644992.1).
- Dodecanoly-phosphate (n-C12:0) + Glycerol 3-phosphate → 1-dodecanoyl-sn-glycerol 3-phosphate + H+ + Phosphate in the cytosol. Acyl-phosphate:glycerol-3-phosphate acyltransferase (C12:0), encoded by WP_058123031.1.
- 1-dodecanoyl-sn-glycerol 3-phosphate + Dodecanoyl-ACP (n-C12:0ACP) → Acyl carrier protein + 1,2-didodecanoyl-sn-glycerol 3-phosphate in the cytosol. 1-tetradecanoyl-sn-glycerol 3-phosphate O-acyltransferase (n-C12:0) (EC 2.3.1.51), no gene assigned.
- CTP + H+ + 1,2-didodecanoyl-sn-glycerol 3-phosphate → CDP-1,2-didodecanoylglycerol + Diphosphate in the cytosol. CDP-diacylglycerol synthetase (n-C12:0) (EC 2.7.7.41), encoded by WP_058122438.1.
- CDP-1,2-didodecanoylglycerol + Glycerol 3-phosphate → CMP + H+ + Phosphatidylglycerophosphate (didodecanoyl, n-C12:0) in the cytosol. Phosphatidylglycerol synthase (n-C12:0) (EC 2.7.8.5), encoded by WP_058122847.1.
- H2O + Phosphatidylglycerophosphate (didodecanoyl, n-C12:0) → Phosphatidylglycerol (didodecanoyl, n-C12:0) + Phosphate in the cytosol. Phosphatidylglycerol phosphate phosphatase (n-C14:0) (EC 3.1.3.27), encoded by WP_058122658.1.
- CDP-1,2-didodecanoylglycerol + L-Serine → CMP + H+ + Phosphatidylserine (didodecanoyl, n-C12:0) in the cytosol. Phosphatidylserine syntase (n-C12:0) (EC 2.7.8.8), no gene assigned.
- H+ + Phosphatidylserine (didodecanoyl, n-C12:0) → CO2 + Phosphatidylethanolamine (didodecanoyl, n-C12:0) in the cytosol. Phosphatidylserine decarboxylase (n-C12:0) (EC 4.1.1.65), no gene assigned.
- H2O + 1,2-didodecanoyl-sn-glycerol 3-phosphate → 1,2-Diacyl-sn-glycerol (didodecanoyl, n-C12:0) + Phosphate in the cytosol. Phosphatidate phosphatase (n-C12:0), no gene assigned.
- 1,2-Diacyl-sn-glycerol (didodecanoyl, n-C12:0) + ATP → ADP + H+ + 1,2-didodecanoyl-sn-glycerol 3-phosphate in the cytosol. Diacylglycerol kinase (n-C12:0), encoded by WP_058122537.1.
- H+ + Myristoyl-ACP (n-C14:0ACP) + Phosphate → Acyl carrier protein + Tetradecanoyl-phosphate (n-C14:0) in the cytosol. Acyl-(acyl carrier protein):phosphate acyltransferase (C14:0), encoded by WP_082644992.1 or (WP_038002579.1 and WP_082644992.1).
- Glycerol 3-phosphate + Tetradecanoyl-phosphate (n-C14:0) → 1-tetradecanoyl-sn-glycerol 3-phosphate + H+ + Phosphate in the cytosol. Acyl-phosphate:glycerol-3-phosphate acyltransferase (C14:0), encoded by WP_058123031.1.
- 1-tetradecanoyl-sn-glycerol 3-phosphate + Myristoyl-ACP (n-C14:0ACP) → Acyl carrier protein + 1,2-ditetradecanoyl-sn-glycerol 3-phosphate in the cytosol. 1-tetradecanoyl-sn-glycerol 3-phosphate O-acyltransferase (n-C14:0) (EC 2.3.1.51), no gene assigned.
- CTP + H+ + 1,2-ditetradecanoyl-sn-glycerol 3-phosphate → CDP-1,2-ditetradecanoylglycerol + Diphosphate in the cytosol. CDP-diacylglycerol synthetase (n-C14:0) (EC 2.7.7.41), encoded by WP_058122438.1.
- CDP-1,2-ditetradecanoylglycerol + Glycerol 3-phosphate → CMP + H+ + Phosphatidylglycerophosphate (ditetradecanoyl, n-C14:0) in the cytosol. Phosphatidylglycerol synthase (n-C14:0), encoded by WP_058122847.1.
- H2O + Phosphatidylglycerophosphate (ditetradecanoyl, n-C14:0) → Phosphatidylglycerol (ditetradecanoyl, n-C14:0) + Phosphate in the cytosol. Phosphatidylglycerol phosphate phosphatase (n-C14:0), encoded by WP_058122658.1.
- H2O + 1,2-ditetradecanoyl-sn-glycerol 3-phosphate → 1,2-Diacyl-sn-glycerol (ditetradecanoyl, n-C14:0) + Phosphate in the cytosol. Phosphatidate phosphatase (n-C14:0), no gene assigned.
- 1,2-Diacyl-sn-glycerol (ditetradecanoyl, n-C14:0) + ATP → ADP + H+ + 1,2-ditetradecanoyl-sn-glycerol 3-phosphate in the cytosol. Diacylglycerol kinase (n-C14:0), encoded by WP_058122537.1.
- H+ + Phosphate + Cis-tetradec-7-enoyl-[acyl-carrier protein] (n-C14:1) → Acyl carrier protein + Tetradecanoyl-phosphate (n-C14:1) in the cytosol. Acyl-(acyl carrier protein):phosphate acyltransferase (C14:1), encoded by WP_082644992.1 or (WP_038002579.1 and WP_082644992.1).
- Glycerol 3-phosphate + Tetradecanoyl-phosphate (n-C14:1) → 1-tetradec-7-enoyl-sn-glycerol 3-phosphate + H+ + Phosphate in the cytosol. Acyl-phosphate:glycerol-3-phosphate acyltransferase (C14:1), encoded by WP_058123031.1.
- 1-tetradec-7-enoyl-sn-glycerol 3-phosphate + Cis-tetradec-7-enoyl-[acyl-carrier protein] (n-C14:1) → Acyl carrier protein + 1,2-ditetradec-7-enoyl-sn-glycerol 3-phosphate in the cytosol. 1-tetradec-7-enoyl-sn-glycerol 3-phosphate O-acyltransferase (n-C14:1) (EC 2.3.1.51), no gene assigned.
- CTP + H+ + 1,2-ditetradec-7-enoyl-sn-glycerol 3-phosphate → CDP-1,2-ditetradec-7-enoylglycerol + Diphosphate in the cytosol. CDP-diacylglycerol synthetase (n-C14:1) (EC 2.7.7.41), encoded by WP_058122438.1.
- CDP-1,2-ditetradec-7-enoylglycerol + Glycerol 3-phosphate → CMP + H+ + Phosphatidylglycerophosphate (ditetradec-7-enoyl, n-C14:1) in the cytosol. Phosphatidylglycerol synthase (n-C14:1), encoded by WP_058122847.1.
- H2O + Phosphatidylglycerophosphate (ditetradec-7-enoyl, n-C14:1) → Phosphatidylglycerol (ditetradec-7-enoyl, n-C14:1) + Phosphate in the cytosol. Phosphatidylglycerol phosphate phosphatase (n-C14:1), encoded by WP_058122658.1.
- H+ + Palmitoyl-ACP (n-C16:0ACP) + Phosphate → Acyl carrier protein + Hexadecanoyl-phosphate (n-C16:0) in the cytosol. Acyl-(acyl carrier protein):phosphate acyltransferase (C16:0), encoded by WP_082644992.1 or (WP_038002579.1 and WP_082644992.1).
- Glycerol 3-phosphate + Hexadecanoyl-phosphate (n-C16:0) → 1-hexadecanoyl-sn-glycerol 3-phosphate + H+ + Phosphate in the cytosol. Acyl-phosphate:glycerol-3-phosphate acyltransferase (C16:0), encoded by WP_058123031.1.
- 1-hexadecanoyl-sn-glycerol 3-phosphate + Palmitoyl-ACP (n-C16:0ACP) → Acyl carrier protein + 1,2-dihexadecanoyl-sn-glycerol 3-phosphate in the cytosol. 1-hexadecanoyl-sn-glycerol 3-phosphate O-acyltransferase (n-C16:0) (EC 2.3.1.51), no gene assigned.
- CTP + H+ + 1,2-dihexadecanoyl-sn-glycerol 3-phosphate → CDP-1,2-dihexadecanoylglycerol + Diphosphate in the cytosol. CDP-diacylglycerol synthetase (n-C16:0) (EC 2.7.7.41), encoded by WP_058122438.1.
- CDP-1,2-dihexadecanoylglycerol + Glycerol 3-phosphate → CMP + H+ + Phosphatidylglycerophosphate (dihexadecanoyl, n-C16:0) in the cytosol. Phosphatidylglycerol synthase (n-C16:0) (EC 2.7.8.5), encoded by WP_058122847.1.
- H2O + Phosphatidylglycerophosphate (dihexadecanoyl, n-C16:0) → Phosphatidylglycerol (dihexadecanoyl, n-C16:0) + Phosphate in the cytosol. Phosphatidylglycerol phosphate phosphatase (n-C16:0) (EC 3.1.3.27), encoded by WP_058122658.1.
- CDP-1,2-dihexadecanoylglycerol + L-Serine → CMP + H+ + Phosphatidylserine (dihexadecanoyl, n-C16:0) in the cytosol. Phosphatidylserine syntase (n-C16:0) (EC 2.7.8.8), no gene assigned.
- H+ + Phosphatidylserine (dihexadecanoyl, n-C16:0) → CO2 + Phosphatidylethanolamine (dihexadecanoyl, n-C16:0) in the cytosol. Phosphatidylserine decarboxylase (n-C16:0) (EC 4.1.1.65), no gene assigned.
- H2O + 1,2-dihexadecanoyl-sn-glycerol 3-phosphate → 1,2-Diacyl-sn-glycerol (dihexadecanoyl, n-C16:0) + Phosphate in the cytosol. Phosphatidate phosphatase (n-C16:0) (EC 3.1.3.4), no gene assigned.
- 1,2-Diacyl-sn-glycerol (dihexadecanoyl, n-C16:0) + ATP → ADP + H+ + 1,2-dihexadecanoyl-sn-glycerol 3-phosphate in the cytosol. Diacylglycerol kinase (n-C16:0) (EC 2.7.1.107), encoded by WP_058122537.1.
- H+ + Cis-hexadec-9-enoyl-[acyl-carrier protein] (n-C16:1) + Phosphate → Acyl carrier protein + Hexadecanoyl-phosphate (n-C16:1) in the cytosol. Acyl-(acyl carrier protein):phosphate acyltransferase (C16:1), encoded by WP_082644992.1 or (WP_038002579.1 and WP_082644992.1).
- Glycerol 3-phosphate + Hexadecanoyl-phosphate (n-C16:1) → 1-hexadec-9-enoyl-sn-glycerol 3-phosphate + H+ + Phosphate in the cytosol. Acyl-phosphate:glycerol-3-phosphate acyltransferase (C16:1), encoded by WP_058123031.1.
- 1-hexadec-9-enoyl-sn-glycerol 3-phosphate + Cis-hexadec-9-enoyl-[acyl-carrier protein] (n-C16:1) → Acyl carrier protein + 1,2-dihexadec-9-enoyl-sn-glycerol 3-phosphate in the cytosol. 1-hexadec-7-enoyl-sn-glycerol 3-phosphate O-acyltransferase (n-C16:1) (EC 2.3.1.51), no gene assigned.
- CTP + H+ + 1,2-dihexadec-9-enoyl-sn-glycerol 3-phosphate → CDP-1,2-dihexadec-9-enoylglycerol + Diphosphate in the cytosol. CDP-diacylglycerol synthetase (n-C16:1) (EC 2.7.7.41), encoded by WP_058122438.1.
- CDP-1,2-dihexadec-9-enoylglycerol + Glycerol 3-phosphate → CMP + H+ + Phosphatidylglycerophosphate (dihexadec-9-enoyl, n-C16:1) in the cytosol. Phosphatidylglycerol synthase (n-C16:1) (EC 2.7.8.5), encoded by WP_058122847.1.
- H2O + Phosphatidylglycerophosphate (dihexadec-9-enoyl, n-C16:1) → Phosphatidylglycerol (dihexadec-9-enoyl, n-C16:1) + Phosphate in the cytosol. Phosphatidylglycerol phosphate phosphatase (n-C16:1) (EC 3.1.3.27), encoded by WP_058122658.1.
- H+ + Octadecanoyl-ACP (n-C18:0ACP) + Phosphate → Acyl carrier protein + Octadecanoyl-phosphate (n-C18:0) in the cytosol. Acyl-(acyl carrier protein):phosphate acyltransferase (C18:0), encoded by WP_082644992.1 or (WP_038002579.1 and WP_082644992.1).
- Glycerol 3-phosphate + Octadecanoyl-phosphate (n-C18:0) → 1-octadecanoyl-sn-glycerol 3-phosphate + H+ + Phosphate in the cytosol. Acyl-phosphate:glycerol-3-phosphate acyltransferase (C18:0), encoded by WP_058123031.1.
- 1-octadecanoyl-sn-glycerol 3-phosphate + Octadecanoyl-ACP (n-C18:0ACP) → Acyl carrier protein + 1,2-dioctadecanoyl-sn-glycerol 3-phosphate in the cytosol. 1-octadecanoyl-sn-glycerol 3-phosphate O-acyltransferase (n-C18:0) (EC 2.3.1.51), no gene assigned.
- CTP + H+ + 1,2-dioctadecanoyl-sn-glycerol 3-phosphate → CDP-1,2-dioctadecanoylglycerol + Diphosphate in the cytosol. CDP-diacylglycerol synthetase (n-C18:0) (EC 2.7.7.41), encoded by WP_058122438.1.
- CDP-1,2-dioctadecanoylglycerol + Glycerol 3-phosphate → CMP + H+ + Phosphatidylglycerophosphate (dioctadecanoyl, n-C18:0) in the cytosol. Phosphatidylglycerol synthase (n-C18:0) (EC 2.7.8.5), encoded by WP_058122847.1.
- H2O + Phosphatidylglycerophosphate (dioctadecanoyl, n-C18:0) → Phosphatidylglycerol (dioctadecanoyl, n-C18:0) + Phosphate in the cytosol. Phosphatidylglycerol phosphate phosphatase (n-C18:0) (EC 3.1.3.27), encoded by WP_058122658.1.
- CDP-1,2-dioctadecanoylglycerol + L-Serine → CMP + H+ + Phosphatidylserine (dioctadecanoyl, n-C18:0) in the cytosol. Phosphatidylserine syntase (n-C18:0) (EC 2.7.8.8), no gene assigned.
- H+ + Phosphatidylserine (dioctadecanoyl, n-C18:0) → CO2 + Phosphatidylethanolamine (dioctadecanoyl, n-C18:0) in the cytosol. Phosphatidylserine decarboxylase (n-C18:0) (EC 4.1.1.65), no gene assigned.
- H2O + 1,2-dioctadecanoyl-sn-glycerol 3-phosphate → 1,2-Diacyl-sn-glycerol (dioctadecanoyl, n-C18:0) + Phosphate in the cytosol. Phosphatidate phosphatase (n-C18:0), no gene assigned.
- 1,2-Diacyl-sn-glycerol (dioctadecanoyl, n-C18:0) + ATP → ADP + H+ + 1,2-dioctadecanoyl-sn-glycerol 3-phosphate in the cytosol. Diacylglycerol kinase (n-C18:0), encoded by WP_058122537.1.
- H+ + Cis-octadec-11-enoyl-[acyl-carrier protein] (n-C18:1) + Phosphate → Acyl carrier protein + Octadecanoyl-phosphate (n-C18:1) in the cytosol. Acyl-(acyl carrier protein):phosphate acyltransferase (C18:1), encoded by WP_082644992.1 or (WP_038002579.1 and WP_082644992.1).
- Glycerol 3-phosphate + Octadecanoyl-phosphate (n-C18:1) → 1-octadec-11-enoyl-sn-glycerol 3-phosphate + H+ + Phosphate in the cytosol. Acyl-phosphate:glycerol-3-phosphate acyltransferase (C18:1), encoded by WP_058123031.1.
- 1-octadec-11-enoyl-sn-glycerol 3-phosphate + Cis-octadec-11-enoyl-[acyl-carrier protein] (n-C18:1) → Acyl carrier protein + 1,2-dioctadec-11-enoyl-sn-glycerol 3-phosphate in the cytosol. 1-octadec-7-enoyl-sn-glycerol 3-phosphate O-acyltransferase (n-C18:1) (EC 2.3.1.51), no gene assigned.
- CTP + H+ + 1,2-dioctadec-11-enoyl-sn-glycerol 3-phosphate → CDP-1,2-dioctadec-11-enoylglycerol + Diphosphate in the cytosol. CDP-diacylglycerol synthetase (n-C18:1) (EC 2.7.7.41), encoded by WP_058122438.1.
- CDP-1,2-dioctadec-11-enoylglycerol + Glycerol 3-phosphate → CMP + H+ + Phosphatidylglycerophosphate (dioctadec-11-enoyl, n-C18:1) in the cytosol. Phosphatidylglycerol synthase (n-C18:1) (EC 2.7.8.5), encoded by WP_058122847.1.
- H2O + Phosphatidylglycerophosphate (dioctadec-11-enoyl, n-C18:1) → Phosphatidylglycerol (dioctadec-11-enoyl, n-C18:1) + Phosphate in the cytosol. Phosphatidylglycerol phosphate phosphatase (n-C18:1) (EC 3.1.3.27), encoded by WP_058122658.1.
- H2O + 1,2-dioctadec-11-enoyl-sn-glycerol 3-phosphate → 1,2-Diacyl-sn-glycerol (dioctadec-11-enoyl, n-C18:1) + Phosphate in the cytosol. Phosphatidate phosphatase (n-C18:1), no gene assigned.
- 1,2-Diacyl-sn-glycerol (dioctadec-11-enoyl, n-C18:1) + ATP → ADP + H+ + 1,2-dioctadec-11-enoyl-sn-glycerol 3-phosphate in the cytosol. Diacylglycerol kinase (n-C18:1), encoded by WP_058122537.1.
- 1,2-Diacyl-sn-glycerol (dihexadec-9-enoyl, n-C16:1) + ATP → ADP + H+ + 1,2-dihexadec-9-enoyl-sn-glycerol 3-phosphate in the cytosol. Diacylglycerol kinase (n-C16:1), encoded by WP_058122537.1.
- Sn-Glycero-3-phosphocholine + H2O → Choline + Glycerol 3-phosphate + H+ in the cytosol. Glycerophosphodiester phosphodiesterase (Glycerophosphocholine) (EC 3.1.4.46), encoded by WP_058122867.1.
- Dodecanoyl-ACP (n-C12:0ACP) + Glycerol 3-phosphate → 1-dodecanoyl-sn-glycerol 3-phosphate + Acyl carrier protein in the cytosol. Glycerol-3-phosphate acyltransferase (C12:0) (EC 2.3.1.15), encoded by WP_072936791.1.
- Glycerol 3-phosphate + Palmitoyl-ACP (n-C16:0ACP) → 1-hexadecanoyl-sn-glycerol 3-phosphate + Acyl carrier protein in the cytosol. Glycerol-3-phosphate acyltransferase (C16:0) (EC 2.3.1.15), encoded by WP_072936791.1.
- Glycerol 3-phosphate + Cis-hexadec-9-enoyl-[acyl-carrier protein] (n-C16:1) → 1-hexadec-9-enoyl-sn-glycerol 3-phosphate + Acyl carrier protein in the cytosol. Glycerol-3-phosphate acyltransferase (C16:1) (EC 2.3.1.15), encoded by WP_072936791.1.
- Glycerol 3-phosphate + Octadecanoyl-ACP (n-C18:0ACP) → 1-octadecanoyl-sn-glycerol 3-phosphate + Acyl carrier protein in the cytosol. Glycerol-3-phosphate acyltransferase (C18:0) (EC 2.3.1.15), encoded by WP_072936791.1.
- Glycerol 3-phosphate + Cis-octadec-11-enoyl-[acyl-carrier protein] (n-C18:1) → 1-octadec-11-enoyl-sn-glycerol 3-phosphate + Acyl carrier protein in the cytosol. Glycerol-3-phosphate acyltransferase (C18:1) (EC 2.3.1.15), encoded by WP_072936791.1.
- Glycerol 3-phosphate + NAD+ ⇌ Dihydroxyacetone phosphate + H+ + NADH in the cytosol. Glycerol-3-phosphate dehydrogenase (NAD) (EC 1.1.1.94), encoded by WP_058122828.1 or WP_058123216.1 or WP_058124639.1.
- Glycerophosphoserine + H2O → Glycerol 3-phosphate + H+ + L-Serine in the cytosol. Glycerophosphodiester phosphodiesterase (Glycerophosphoserine) (EC 3.1.4.46), encoded by WP_058122867.1.
- Sn-Glycero-3-phospho-1-inositol + H2O → Glycerol 3-phosphate + H+ + Myo-Inositol in the cytosol. Glycerophosphodiester phosphodiesterase (Glycerophosphoinositol) (EC 3.1.4.44), encoded by WP_058122867.1.
- 2-Acyl-sn-glycero-3-phosphoethanolamine (n-C16:0) + H2O → Sn-Glycero-3-phosphoethanolamine + H+ + Hexadecanoate (n-C16:0) in the cytosol. Lysophospholipase L2 (2-acylglycerophosphoethanolamine, n-C16:0) (EC 3.1.1.5), encoded by WP_058124760.1.
- Sn-Glycero-3-phosphoethanolamine + H2O → Ethanolamine + Glycerol 3-phosphate + H+ in the cytosol. Glycerophosphodiester phosphodiesterase (Glycerophosphoethanolamine) (EC 3.1.4.46), encoded by WP_058122867.1.
- 2-Acyl-sn-glycero-3-phosphoethanolamine (n-C18:0) + H2O → Sn-Glycero-3-phosphoethanolamine + H+ + Octadecanoate (n-C18:0) in the cytosol. Lysophospholipase L2 (2-acylglycerophosphoethanolamine, n-C18:0) (EC 3.1.1.5), encoded by WP_058124760.1.
- 2-Acyl-sn-glycero-3-phosphoethanolamine (n-C18:0) + ATP + Octadecanoate (n-C18:0) → AMP + Phosphatidylethanolamine (dioctadecanoyl, n-C18:0) + Diphosphate in the cytosol. 2-acyl-glycerophospho-ethanolamine acyltransferase (n-C18:0) (EC 2.3.1.40), encoded by WP_058123684.1.
- 2-Acyl-sn-glycero-3-phosphoglycerol (n-C14:1) + H2O → Glycerophosphoglycerol + H+ + Tetradecenoate (n-C14:1) in the cytosol. Lysophospholipase L2 (2-acylglycerophosphoglycerol, n-C14:1), encoded by WP_058124760.1.
- Glycerophosphoglycerol + H2O → Glycerol + Glycerol 3-phosphate + H+ in the cytosol. Glycerophosphodiester phosphodiesterase (Glycerophosphoglycerol) (EC 3.1.4.46), encoded by WP_058122867.1.
- 2-Acyl-sn-glycero-3-phosphoethanolamine (n-C14:1) + ATP + Tetradecenoate (n-C14:1) → AMP + Phosphatidylethanolamine (ditetradec-7-enoyl, n-C14:1) + Diphosphate in the cytosol. 2-acyl-glycerophospho-ethanolamine acyltransferase (n-C14:1), encoded by WP_058123684.1.
- H2O + 1,2-dihexadec-9-enoyl-sn-glycerol 3-phosphate → 1,2-Diacyl-sn-glycerol (dihexadec-9-enoyl, n-C16:1) + Phosphate in the periplasm. Phosphatidate phosphatase (periplasmic, n-C16:1), no gene assigned.
- H2O + Phosphatidylglycerophosphate (didodecanoyl, n-C12:0) → Phosphatidylglycerol (didodecanoyl, n-C12:0) + Phosphate in the periplasm. Phosphatidylglycerol phosphate phosphatase (periplasm, n-C14:0) (EC 3.1.3.27), encoded by WP_058122658.1.
- H2O + Phosphatidylglycerol (didodecanoyl, n-C12:0) → 1-Acyl-sn-glycero-3-phosphoglycerol (n-C12:0) + Dodecanoate (n-C12:0) + H+ in the periplasm. Phospholipase A2 (phosphatidylglycerol, n-C12:0) (periplasm), no gene assigned.
- 1-Acyl-sn-glycero-3-phosphoglycerol (n-C12:0) + H2O → Dodecanoate (n-C12:0) + Glycerophosphoglycerol + H+ in the periplasm. Lysophospholipase L1 (2-acylglycerophosphoglycerol, n-C12:0) (periplasm), encoded by WP_082645066.1.
- H2O + Phosphatidylglycerophosphate (ditetradecanoyl, n-C14:0) → Phosphatidylglycerol (ditetradecanoyl, n-C14:0) + Phosphate in the periplasm. Phosphatidylglycerol phosphate phosphatase (periplasm, n-C14:0), encoded by WP_058122658.1.
- H2O + Phosphatidylglycerol (ditetradecanoyl, n-C14:0) → 1-Acyl-sn-glycero-3-phosphoglycerol (n-C14:0) + H+ + Tetradecanoate (n-C14:0) in the periplasm. Phospholipase A2 (phosphatidylglycerol, n-C14:0) (periplasm), no gene assigned.
- 1-Acyl-sn-glycero-3-phosphoglycerol (n-C14:0) + H2O → Glycerophosphoglycerol + H+ + Tetradecanoate (n-C14:0) in the periplasm. Lysophospholipase L1 (2-acylglycerophosphoglycerol, n-C14:0) (periplasm), encoded by WP_082645066.1.
- H2O + Phosphatidylglycerophosphate (ditetradec-7-enoyl, n-C14:1) → Phosphatidylglycerol (ditetradec-7-enoyl, n-C14:1) + Phosphate in the periplasm. Phosphatidylglycerol phosphate phosphatase (periplasm, n-C14:1), encoded by WP_058122658.1.
- H2O + Phosphatidylglycerol (ditetradec-7-enoyl, n-C14:1) → 2-Acyl-sn-glycero-3-phosphoglycerol (n-C14:1) + H+ + Tetradecenoate (n-C14:1) in the periplasm. Phospholipase A1 (phosphatidylglycerol, n-C14:1) (periplasm), no gene assigned.
- H2O + Phosphatidylglycerol (ditetradec-7-enoyl, n-C14:1) → 1-Acyl-sn-glycero-3-phosphoglycerol (n-C14:1) + H+ + Tetradecenoate (n-C14:1) in the periplasm. Phospholipase A2 (phosphatidylglycerol, n-C14:1) (periplasm), no gene assigned.
- 1-Acyl-sn-glycero-3-phosphoglycerol (n-C14:1) + H2O → Glycerophosphoglycerol + H+ + Tetradecenoate (n-C14:1) in the periplasm. Lysophospholipase L1 (2-acylglycerophosphoglycerol, n-C14:1) (periplasm), encoded by WP_082645066.1.
- H2O + Phosphatidylglycerophosphate (dihexadecanoyl, n-C16:0) → Phosphatidylglycerol (dihexadecanoyl, n-C16:0) + Phosphate in the periplasm. Phosphatidylglycerol phosphate phosphatase (periplasm, n-C16:0) (EC 3.1.3.27), encoded by WP_058122658.1.
- H2O + Phosphatidylglycerol (dihexadecanoyl, n-C16:0) → 1-Acyl-sn-glycero-3-phosphoglycerol (n-C16:0) + H+ + Hexadecanoate (n-C16:0) in the periplasm. Phospholipase A2 (phosphatidylglycerol, n-C16:0) (periplasm), no gene assigned.
- 1-Acyl-sn-glycero-3-phosphoglycerol (n-C16:0) + H2O → Glycerophosphoglycerol + H+ + Hexadecanoate (n-C16:0) in the periplasm. Lysophospholipase L1 (2-acylglycerophosphoglycerol, n-C16:0) (periplasm), encoded by WP_082645066.1.
- H2O + Phosphatidylglycerophosphate (dihexadec-9-enoyl, n-C16:1) → Phosphatidylglycerol (dihexadec-9-enoyl, n-C16:1) + Phosphate in the periplasm. Phosphatidylglycerol phosphate phosphatase (periplasm, n-C16:1) (EC 3.1.3.27), encoded by WP_058122658.1.
- H2O + Phosphatidylglycerol (dihexadec-9-enoyl, n-C16:1) → 1-Acyl-sn-glycero-3-phosphoglycerol (n-C16:1) + H+ + Hexadecenoate (n-C16:1) in the periplasm. Phospholipase A2 (phosphatidylglycerol, n-C16:1) (periplasm), no gene assigned.
- 1-Acyl-sn-glycero-3-phosphoglycerol (n-C16:1) + H2O → Glycerophosphoglycerol + H+ + Hexadecenoate (n-C16:1) in the periplasm. Lysophospholipase L1 (2-acylglycerophosphoglycerol, n-C16:1) (periplasm), encoded by WP_082645066.1.
- H2O + Phosphatidylglycerophosphate (dioctadecanoyl, n-C18:0) → Phosphatidylglycerol (dioctadecanoyl, n-C18:0) + Phosphate in the periplasm. Phosphatidylglycerol phosphate phosphatase (periplasm, n-C18:0) (EC 3.1.3.27), encoded by WP_058122658.1.
- H2O + Phosphatidylglycerol (dioctadecanoyl, n-C18:0) → 1-Acyl-sn-glycero-3-phosphoglycerol (n-C18:0) + H+ + Octadecanoate (n-C18:0) in the periplasm. Phospholipase A2 (phosphatidylglycerol, n-C18:0) (periplasm), no gene assigned.
- 1-Acyl-sn-glycero-3-phosphoglycerol (n-C18:0) + H2O → Glycerophosphoglycerol + H+ + Octadecanoate (n-C18:0) in the periplasm. Lysophospholipase L1 (2-acylglycerophosphoglycerol, n-C18:0) (periplasm), encoded by WP_082645066.1.
- H2O + Phosphatidylglycerophosphate (dioctadec-11-enoyl, n-C18:1) → Phosphatidylglycerol (dioctadec-11-enoyl, n-C18:1) + Phosphate in the periplasm. Phosphatidylglycerol phosphate phosphatase (periplasm, n-C18:1) (EC 3.1.3.27), encoded by WP_058122658.1.
- H2O + Phosphatidylglycerol (dioctadec-11-enoyl, n-C18:1) → 1-Acyl-sn-glycero-3-phosphoglycerol (n-C18:1) + H+ + Octadecenoate (n-C18:1) in the periplasm. Phospholipase A2 (phosphatidylglycerol, n-C18:1) (periplasm), no gene assigned.
- 1-Acyl-sn-glycero-3-phosphoglycerol (n-C18:1) + H2O → Glycerophosphoglycerol + H+ + Octadecenoate (n-C18:1) in the periplasm. Lysophospholipase L1 (2-acylglycerophosphoglycerol, n-C18:1) (periplasm), encoded by WP_082645066.1.
- H2O + Phosphatidylethanolamine (ditetradecanoyl, n-C14:0) → 2-Acyl-sn-glycero-3-phosphoethanolamine (n-C14:0) + H+ + Tetradecanoate (n-C14:0) in the periplasm. Phospholipase A1 (phosphatidylethanolamine, n-C14:0) (periplasm), no gene assigned.
- H2O + Phosphatidylethanolamine (ditetradec-7-enoyl, n-C14:1) → 2-Acyl-sn-glycero-3-phosphoethanolamine (n-C14:1) + H+ + Tetradecenoate (n-C14:1) in the periplasm. Phospholipase A1 (phosphatidylethanolamine, n-C14:1) (periplasm), no gene assigned.
- H2O + Phosphatidylethanolamine (dihexadecanoyl, n-C16:0) → 2-Acyl-sn-glycero-3-phosphoethanolamine (n-C16:0) + H+ + Hexadecanoate (n-C16:0) in the periplasm. Phospholipase A1 (phosphatidylethanolamine, n-C16:0) (periplasm) (EC 3.1.1.32), no gene assigned.
- H2O + Phosphatidylethanolamine (dihexadec-9enoyl, n-C16:1) → 2-Acyl-sn-glycero-3-phosphoethanolamine (n-C16:1) + H+ + Hexadecenoate (n-C16:1) in the periplasm. Phospholipase A1 (phosphatidylethanolamine, n-C16:1) (periplasm), no gene assigned.
- H2O + Phosphatidylethanolamine (dioctadecanoyl, n-C18:0) → 2-Acyl-sn-glycero-3-phosphoethanolamine (n-C18:0) + H+ + Octadecanoate (n-C18:0) in the periplasm. Phospholipase A1 (phosphatidylethanolamine, n-C18:0) (periplasm) (EC 3.1.1.32), no gene assigned.
- H2O + Phosphatidylethanolamine (dioctadec-11-enoyl, n-C18:1) → 2-Acyl-sn-glycero-3-phosphoethanolamine (n-C18:1) + H+ + Octadecenoate (n-C18:1) in the periplasm. Phospholipase A1 (phosphatidylethanolamine, n-C18:1) (periplasm), no gene assigned.
- H2O + 1,2-didodecanoyl-sn-glycerol 3-phosphate → 1-dodecanoyl-sn-glycerol 3-phosphate + Dodecanoate (n-C12:0) + H+ in the periplasm. Phospholipase A2 (phosphatidate, n-C12:0) (periplasm) (EC 3.1.1.4), no gene assigned.
- 1-dodecanoyl-sn-glycerol 3-phosphate + H2O → Dodecanoate (n-C12:0) + Glycerol 3-phosphate + H+ in the periplasm. Lysophospholipase L1 (2-acylglycerophosphotidate, n-C12:0) (periplasm) (EC 3.1.1.5), encoded by WP_082645066.1.
- H2O + 1,2-ditetradecanoyl-sn-glycerol 3-phosphate → 1-tetradecanoyl-sn-glycerol 3-phosphate + H+ + Tetradecanoate (n-C14:0) in the periplasm. Phospholipase A2 (phosphatidate, n-C14:0) (periplasm) (EC 3.1.1.4), no gene assigned.
- 1-tetradecanoyl-sn-glycerol 3-phosphate + H2O → Glycerol 3-phosphate + H+ + Tetradecanoate (n-C14:0) in the periplasm. Lysophospholipase L1 (2-acylglycerophosphotidate, n-C14:0) (periplasm) (EC 3.1.1.5), encoded by WP_082645066.1.
- H2O + 1,2-ditetradec-7-enoyl-sn-glycerol 3-phosphate → 1-tetradec-7-enoyl-sn-glycerol 3-phosphate + H+ + Tetradecenoate (n-C14:1) in the periplasm. Phospholipase A2 (phosphatidate, n-C14:1) (periplasm) (EC 3.1.1.4), no gene assigned.
- 1-tetradec-7-enoyl-sn-glycerol 3-phosphate + H2O → Glycerol 3-phosphate + H+ + Tetradecenoate (n-C14:1) in the periplasm. Lysophospholipase L1 (2-acylglycerophosphotidate, n-C14:1) (periplasm) (EC 3.1.1.5), encoded by WP_082645066.1.
- H2O + 1,2-dihexadecanoyl-sn-glycerol 3-phosphate → 1-hexadecanoyl-sn-glycerol 3-phosphate + H+ + Hexadecanoate (n-C16:0) in the periplasm. Phospholipase A2 (phosphatidate, n-C16:0) (periplasm) (EC 3.1.1.4), no gene assigned.
- 1-hexadecanoyl-sn-glycerol 3-phosphate + H2O → Glycerol 3-phosphate + H+ + Hexadecanoate (n-C16:0) in the periplasm. Lysophospholipase L1 (2-acylglycerophosphotidate, n-C16:0) (periplasm) (EC 3.1.1.5), encoded by WP_082645066.1.
- H2O + 1,2-dioctadecanoyl-sn-glycerol 3-phosphate → 1-octadecanoyl-sn-glycerol 3-phosphate + H+ + Octadecanoate (n-C18:0) in the periplasm. Phospholipase A2 (phosphatidate, n-C18:0) (periplasm) (EC 3.1.1.4), no gene assigned.
- 1-octadecanoyl-sn-glycerol 3-phosphate + H2O → Glycerol 3-phosphate + H+ + Octadecanoate (n-C18:0) in the periplasm. Lysophospholipase L1 (2-acylglycerophosphotidate, n-C18:0) (periplasm) (EC 3.1.1.5), encoded by WP_082645066.1.
- H2O + 1,2-dioctadec-11-enoyl-sn-glycerol 3-phosphate → 1-octadec-11-enoyl-sn-glycerol 3-phosphate + H+ + Octadecenoate (n-C18:1) in the periplasm. Phospholipase A2 (phosphatidate, n-C18:1) (periplasm), no gene assigned.
- 1-octadec-11-enoyl-sn-glycerol 3-phosphate + H2O → Glycerol 3-phosphate + H+ + Octadecenoate (n-C18:1) in the periplasm. Lysophospholipase L1 (2-acylglycerophosphotidate, n-C18:1) (periplasm), encoded by WP_082645066.1.
- H2O + Phosphatidylethanolamine (didodecanoyl, n-C12:0) → 1-Acyl-sn-glycero-3-phosphoethanolamine (n-C12:0) + Dodecanoate (n-C12:0) + H+ in the periplasm. Phospholipase A2 (phosphatidylethanolamine, n-C12:0) (periplasm), no gene assigned.
- 1-Acyl-sn-glycero-3-phosphoethanolamine (n-C12:0) + H2O → Dodecanoate (n-C12:0) + Sn-Glycero-3-phosphoethanolamine + H+ in the periplasm. Lysophospholipase L1 (2-acylglycerophosphoethanolamine, n-C12:0) (periplasm), encoded by WP_082645066.1.